L-lysine biosynthesis via DAP pathway in Marinicauda algicola

Class: Amino-acid biosynthesis. Proteins placed by automatic annotation (unreviewed entries).

Sub-pathway: (S)-tetrahydrodipicolinate from L-aspartate
Step 1 of 4: aspartate kinase (EC 2.7.2.4). Genes: E5163_14095 (A0A4S2GX03)
  L-aspartate + ATP = 4-phospho-L-aspartate + ADP [RHEA:23776]
Step 2 of 4: aspartate-semialdehyde dehydrogenase (EC 1.2.1.11). Genes: asd (E5163_08330, A0A4S2H139)
  L-aspartate 4-semialdehyde + phosphate + NADP(+) = 4-phospho-L-aspartate + NADPH + H(+) [RHEA:24284]
Step 3 of 4: 4-hydroxy-tetrahydrodipicolinate synthase (EC 4.3.3.7). Genes: dapA (E5163_15410, A0A4S2GX77)
  L-aspartate 4-semialdehyde + pyruvate = (2S,4S)-4-hydroxy-2,3,4,5-tetrahydrodipicolinate + H2O + H(+) [RHEA:34171]
Step 4 of 4: 4-hydroxy-tetrahydrodipicolinate reductase (EC 1.17.1.8). Genes: dapB (E5163_06915, A0A4S2H128)
  (S)-2,3,4,5-tetrahydrodipicolinate + NAD(+) + H2O = (2S,4S)-4-hydroxy-2,3,4,5-tetrahydrodipicolinate + NADH + H(+) [RHEA:35323]
  (S)-2,3,4,5-tetrahydrodipicolinate + NADP(+) + H2O = (2S,4S)-4-hydroxy-2,3,4,5-tetrahydrodipicolinate + NADPH + H(+) [RHEA:35331]

Sub-pathway: LL-2,6-diaminopimelate from (S)-tetrahydrodipicolinate (succinylase route)
Step 1 of 3: 2,3,4,5-tetrahydropyridine-2,6-dicarboxylate N-succinyltransferase (EC 2.3.1.117). Genes: dapD (E5163_02670, A0A4S2H350)
  (S)-2,3,4,5-tetrahydrodipicolinate + succinyl-CoA + H2O = (S)-2-succinylamino-6-oxoheptanedioate + CoA [RHEA:17325]
Step 3 of 3: succinyl-diaminopimelate desuccinylase (EC 3.5.1.18). Genes: dapE (E5163_02680, A0A4S2H439)
  N-succinyl-(2S,6S)-2,6-diaminopimelate + H2O = (2S,6S)-2,6-diaminopimelate + succinate [RHEA:22608]

Sub-pathway: DL-2,6-diaminopimelate from LL-2,6-diaminopimelate
Step 1 of 1: diaminopimelate epimerase (EC 5.1.1.7). Genes: dapF (E5163_08360, A0A4S2H1F1)
  (2S,6S)-2,6-diaminopimelate = meso-2,6-diaminopimelate [RHEA:15393]

Not placed at a step:
Other members. Genes: E5163_11410 (A0A4S2GZJ2)
